Organism: Setaria viridis
Source: MapMan bin assignment (PLAZA 5.0)

Regulatory (1):
LOC117843332

Regulatory (1):
- Sevir.5G350500

Biogenesis GTPase (1):
LOC117833450

MapMan bin: Protein biosynthesis > organelle machinery > mitochondrial ribosome > mitochondrial ribosome-associated proteins
Identifier: 17.7.1.3
Parent bin: Protein biosynthesis > organelle machinery > mitochondrial ribosome
Child terms with annotated genes: Protein biosynthesis > organelle machinery > mitochondrial ribosome > mitochondrial ribosome-associated proteins > regulatory protein (PNM1) (1); Protein biosynthesis > organelle machinery > mitochondrial ribosome > mitochondrial ribosome-associated proteins > regulatory protein (PPR336) (1); Protein biosynthesis > organelle machinery > mitochondrial ribosome > mitochondrial ribosome-associated proteins > ribosome biogenesis GTPase (SIN2) (1)
